A KEGG organism pathway
Organism: Psilocybe cubensis (magic mushroom) (Eukaryotes > Fungi > Basidiomycetes > Agaricomycetes)
The steps and any description are KEGG's general ones. This genome's genes are matched to them by orthology.
Only part of this genome's gene assignments is listed here.

Genes
* JR316_0008705: Phosphatidylinositol 4-phosphate 5-kinase its3 [K00889; EC 2.7.1.68]
* JR316_0007113: Phospholipase D1 [K01115; EC 3.1.4.4]
* JR316_0012144: Phospholipase D zeta 2 [K01115; EC 3.1.4.4]
* JR316_0003523: Heat shock protein sks2 [K03283]
* JR316_0003820: Homospermidine synthase 1 [K03283]
* JR316_0006645: GTP-binding protein rhoA [K04513]
* JR316_0004649: Actin-related protein 2/3 complex subunit 3 [K05756]
* JR316_0003421: Actin-related protein 2/3 complex subunit 1 [K05757]
* JR316_0000796: Ras- protein Rab-7 [K07897; EC 3.6.5.2]
* JR316_0003586: Ras- protein Rab-11A [K07904]
* JR316_0004853: ADP-ribosylation factor [K07937]
* JR316_0003752: Kinesin heavy chain [K10396; EC 5.6.1.3]
* JR316_0003236: E3 ubiquitin-protein ligase RSP5 [K10591; EC 2.3.2.26]
* JR316_0007022: putative E3 ubiquitin-protein ligase hulA [K10591; EC 2.3.2.26]
* JR316_0007883: Vacuolar protein sorting-associated protein 28-like protein 1 [K12184]
* JR316_0004876: Vacuolar protein-sorting-associated protein 46 [K12197]
* JR316_0006978: ENTH domain-containing protein [K12471]
* JR316_0006912: Vacuolar protein sorting-associated protein 45 [K12479]
* JR316_0007955: Vacuolar protein sorting-associated protein vps5 [K17917]
* JR316_0001313: Vacuolar protein sorting-associated protein 35 [K18468]

This pathway is Endocytosis - Psilocybe cubensis (magic mushroom).
KEGG pathway pcub04144
Class: Cellular Processes > Transport and catabolism
